5-phospho-alpha-D-ribose 1-diphosphate biosynthesis in Asaccharospora irregularis DSM 2635

Class: Metabolic intermediate biosynthesis. Proteins placed by automatic annotation (unreviewed entries).

Sub-pathway: 5-phospho-alpha-D-ribose 1-diphosphate from D-ribose 5-phosphate (route I)
Step 1 of 1: ribose-phosphate diphosphokinase (EC 2.7.6.1). Genes: prs (SAMN04488530_12131, A0A1M5QHP5)
  D-ribose 5-phosphate + ATP = 5-phospho-alpha-D-ribose 1-diphosphate + AMP + H(+) [RHEA:15609]

Not placed at a step:
Member: phosphopentomutase (EC 5.4.2.7). Genes: deoB (SAMN04488530_10286, A0A1M5K191)
  2-deoxy-alpha-D-ribose 1-phosphate = 2-deoxy-D-ribose 5-phosphate [RHEA:27658]
  alpha-D-ribose 1-phosphate = D-ribose 5-phosphate [RHEA:18793]
